# C5-Branched dibasic acid metabolism - Thiomicrolovo zhangzhouensis
KEGG pathway tzh00660
Organism: Thiomicrolovo zhangzhouensis (Prokaryotes > Bacteria > Campylobacterota > Thiomicrolovo)
Derived from the reference map by orthology, which does not show that the pathway is active here.
Only part of this genome's gene assignments is listed here.
Class: Metabolism > Carbohydrate metabolism

Reactions:
  D-erythro-3-Methylmalate <=> 2-Oxobutanoate. 2-Oxobutanoate + CO2 + NADH + H+ <=> D-erythro-3-Methylmalate + NAD+ (R00994, EC 1.1.1.85). Catalysed by 3-isopropylmalate dehydrogenase: leuB (WCX18_06215).
  Pyruvate => (S)-2-Acetolactate. (S)-2-Acetolactate + CO2 <=> 2 Pyruvate (R00226, EC 2.2.1.6). Catalysed by acetolactate synthase I/III small subunit: ilvN (WCX18_04965).
  (S)-2-Acetolactate => (R)-Acetoin. (S)-2-Acetolactate <=> (R)-Acetoin + CO2 (R02948, EC 4.1.1.5). Catalysed by acetolactate decarboxylase: budA (WCX18_07715).
  Itaconate <=> Itaconyl-CoA. ATP + Itaconate + CoA <=> ADP + Orthophosphate + Itaconyl-CoA (R02404, EC 6.2.1.5). Catalysed by succinyl-CoA synthetase alpha subunit: sucD (WCX18_06580); succinyl-CoA synthetase beta subunit: sucC (WCX18_06585).
